Organism: Flavobacterium fontis. Proteins placed by automatic annotation (unreviewed entries).

Member: 3-deoxy-8-phosphooctulonate synthase (EC 2.5.1.55). Genes: SAMN05444377_1213 (A0A1M5EQK0)
  D-arabinose 5-phosphate + phosphoenolpyruvate + H2O = 3-deoxy-alpha-D-manno-2-octulosonate-8-phosphate + phosphate [RHEA:14053]

Pathway: lipopolysaccharide biosynthesis (bacterial outer membrane biogenesis) in Flavobacterium fontis.
